A KEGG organism pathway
Organism: Leishmania orientalis (Eukaryotes > Protists > Euglenozoa > Kinetoplasts)
Genes are placed on KEGG's reference pathway by orthology. The organism may not use every step.

Genes:
  LSCM4_05079 (92360987): 60S ribosomal export protein NMD3 [K07562]
  LSCM4_04495 (92360413): GTP-binding nuclear protein Ran [K07936]
  LSCM4_08163 (92363968): ubiquitin-conjugating enzyme E2 I [K10577]
  LSCM4_05891 (92361755): ATP-dependent RNA helicase UAP56/SUB2 [K12812; EC 5.6.2.7]
  LSCM4_05060 (92360968): RNA-binding protein 8A [K12876]
  LSCM4_02288 (92358255): protein mago nashi [K12877]
  LSCM4_01976 (92357948): nuclear cap-binding protein subunit 2 [K12883]
  LSCM4_03905 (92359832): ATP-dependent RNA helicase [K13025; EC 5.6.2.7]
  LSCM4_02663 (92358623): protein transport protein SEC13 [K14004]
  LSCM4_04246 (92360168): nuclear RNA export factor [K14284]
  LSCM4_07825 (92363636): NTF2-related export protein 1/2 [K14285]
  LSCM4_08137 (92363944): exportin-T [K14288]
  LSCM4_02782 (92358736): exportin-1 [K14290]
  LSCM4_00808 (92356815): importin subunit beta-1 [K14293]
  LSCM4_08330 (92364133): mRNA export factor [K14298]
  LSCM4_02920 (92358874): nuclear pore complex protein Nup62 [K14306]
  LSCM4_00740 (92356749): nuclear pore complex protein Nup155 [K14312]
  LSCM4_02039 (92358009): importin subunit alpha-6/7 [K15042]
  LSCM4_02268 (92358235): exportin-2 (importin alpha re-exporter) [K18423]
  LSCM4_06670 (92362519): exportin-7 [K18460]
  LSCM4_01415 (92357402): transportin-2 [K18727]
  LSCM4_06333 (92362190): importin-4 [K20221]
  LSCM4_02897 (92358851): importin-5 [K20222]
  LSCM4_03652 (92359582): importin-7 [K20223]
  LSCM4_07896 (92363707): importin-7 [K20223]

The pathway described above: Nucleocytoplasmic transport - Leishmania orientalis
KEGG pathway loi03013
Class: Genetic Information Processing > Translation
